Proline biosynthesis in Halothermothrix orenii H 168

Genome GCF_000020485.1 (Clostridia); 3 of 4 orthologous groups present.

- ProB, Glutamate 5-kinase (COG0263; EC 2.7.2.11): HORE_RS01080 (WP_012635152.1, 387 aa)
  L-glutamate + ATP = L-glutamyl 5-phosphate + ADP
- ProA, Gamma-glutamyl phosphate reductase (COG0014; EC 1.2.1.41): HORE_RS01085 (WP_012635153.1, 418 aa)
  L-glutamate 5-semialdehyde + phosphate + NADP(+) = L-glutamyl 5-phosphate + NADPH + H(+)
- ProC, Pyrroline-5-carboxylate reductase (COG0345; EC 1.5.1.2): HORE_RS01090 (WP_012635154.1, 266 aa)
  (1) L-proline + NAD(+) = (S)-1-pyrroline-5-carboxylate + NADH + 2 H(+). (2) L-proline + NADP(+) = (S)-1-pyrroline-5-carboxylate + NADPH + 2 H(+)
Not found in this genome: OCDMu (COG2423)
